Organism: Flavobacterium weaverense. Proteins placed by automatic annotation (unreviewed entries).

Sub-pathway: 5-aminolevulinate from L-glutamyl-tRNA(Glu)
Step 1 of 2: glutamyl-tRNA reductase (EC 1.2.1.70). Genes: hemA (BC961_0948, A0A3L9ZX67)
  (S)-4-amino-5-oxopentanoate + tRNA(Glu) + NADP(+) = L-glutamyl-tRNA(Glu) + NADPH + H(+) [RHEA:12344]
Step 2 of 2: glutamate-1-semialdehyde 2,1-aminomutase (EC 5.4.3.8). Genes: hemL (BC961_0401, A0A3M0A6F1)
  (S)-4-amino-5-oxopentanoate = 5-aminolevulinate [RHEA:14265]

Sub-pathway: coproporphyrinogen-III from 5-aminolevulinate
Step 1 of 4: porphobilinogen synthase (EC 4.2.1.24). Genes: BC961_0939 (A0A3M0A2M9)
  2 5-aminolevulinate = porphobilinogen + 2 H2O + H(+) [RHEA:24064]
Step 4 of 4: uroporphyrinogen decarboxylase (EC 4.1.1.37). Genes: hemE (BC961_0943, A0A3M0ACR7)
  uroporphyrinogen III + 4 H(+) = coproporphyrinogen III + 4 CO2 [RHEA:19865]

Sub-pathway: protoporphyrinogen-IX from coproporphyrinogen-III (AdoMet route)
Step 1 of 1: coproporphyrinogen dehydrogenase (EC 1.3.98.3). Genes: BC961_0652 (A0A3M0AG92)
  coproporphyrinogen III + 2 S-adenosyl-L-methionine = protoporphyrinogen IX + 2 5'-deoxyadenosine + 2 L-methionine + 2 CO2 [RHEA:15425]

Sub-pathway: protoporphyrin-IX from protoporphyrinogen-IX
Step 1 of 1. Genes: BC961_0952 (A0A3L9ZVK9)
  protoporphyrinogen IX + 3 A = protoporphyrin IX + 3 AH2 [RHEA:62000]

Pathway: protoporphyrin-IX biosynthesis (porphyrin-containing compound metabolism) in Flavobacterium weaverense.
